EMBL GEMs Buchnera aphidicola str Sg Schizaphis graminum: Murein Recycling
Organism: Buchnera aphidicola str Sg Schizaphis graminum
10 reactions and 2 genes.
The model file names no subsystems; reactions are grouped by the subsystem or pathway that their identifiers have in BiGG, VMH, KEGG or MetaCyc, so a group may be only a fragment of its pathway.

- N-Acetyl-D-glucosamine + ATP -> N-Acetyl-D-glucosamine 6-phosphate + ADP + H+ in the cytosol. N-acetylglucosamine kinase (EC 2.7.1.59), no gene assigned.
- H2O + Two disacharide linked murein units, tripeptide crosslinked tetrapeptide (A2pm->D-ala) (middle of chain) -> Two linked disacharide tetrapeptide and tripeptide murein units (uncrosslinked, middle of chain) in the periplasm. Murein D,D-endopeptidase (murein3px4p) (periplasm), no gene assigned.
- Two linked disacharide tetrapeptide and tripeptide murein units (uncrosslinked, middle of chain) -> N-Acetyl-D-glucosamine(anhydrous)N-Acetylmuramyl-tripeptide + N-Acetyl-D-glucosamine(anhydrous)N-Acetylmuramyl-tetrapeptide in the periplasm. Murein lytic transglycosylase (murein4p3p) (periplasm), encoded by WP_011053952.1.
- N-Acetyl-D-glucosamine(anhydrous)N-Acetylmuramyl-tripeptide + H2O -> L-alanine-D-glutamate-meso-2,6-diaminoheptanedioate + N-Acetyl-D-glucosamine(anhydrous)N-Acetylmuramic acid in the periplasm. N-Acetyl-D-glucosamine(anhydrous)N-Acetylmuramyl-tripeptide amidase (periplasm), encoded by WP_011054059.1.
- N-Acetyl-D-glucosamine(anhydrous)N-Acetylmuramyl-tetrapeptide + H2O -> L-alanine-D-glutamate-meso-2,6-diaminoheptanedioate-D-alanine + N-Acetyl-D-glucosamine(anhydrous)N-Acetylmuramic acid in the periplasm. N-Acetyl-D-glucosamine(anhydrous)N-Acetylmuramyl-tetrapeptide amidase (periplasm), encoded by WP_011054059.1.
- H2O + Three disacharide linked murein units (tetrapeptide crosslinked tetrapeptide (A2pm->D-ala) & tetrapeptide corsslinked tetrapeptide (A2pm->D-ala)) (middle of chain) -> Three disacharide linked murein units (tetrapeptide crosslinked tetrapeptide (A2pm->D-ala), one uncrosslinked tetrapaptide) (middle of chain) in the periplasm. Murein D,D-endopeptidase (murein4px4px4p) (periplasm), no gene assigned.
- Three disacharide linked murein units (tetrapeptide crosslinked tetrapeptide (A2pm->D-ala), one uncrosslinked tetrapaptide) (middle of chain) -> N-Acetyl-D-glucosamine(anhydrous)N-Acetylmuramyl-tetrapeptide + Two disacharide linked murein units, tetrapeptide corsslinked tetrapeptide (A2pm->D-ala) (middle of chain) in the periplasm. Murein lytic transglycosylase (murein4px4p4p) (periplasm), encoded by WP_011053952.1.
- H2O + Two disacharide linked murein units, tetrapeptide corsslinked tetrapeptide (A2pm->D-ala) (middle of chain) -> Two linked disacharide tetrapeptide murein units (uncrosslinked, middle of chain) in the periplasm. Murein D,D-endopeptidase (murein4px4p) (periplasm), no gene assigned.
- Two linked disacharide tetrapeptide murein units (uncrosslinked, middle of chain) -> 2 N-Acetyl-D-glucosamine(anhydrous)N-Acetylmuramyl-tetrapeptide in the periplasm. Murein lytic transglycosylase (murein4p4p) (periplasm), encoded by WP_011053952.1.
- Two linked disacharide tripeptide murein units (uncrosslinked, middle of chain) -> 2 N-Acetyl-D-glucosamine(anhydrous)N-Acetylmuramyl-tripeptide in the periplasm. Murein lytic transglycosylase (murein3p3p) (periplasm), encoded by WP_011053952.1.